Fatty acid synthesis in Edwardsiella tarda FL6 60
Subsystem of AGORA2 Edwardsiella tarda FL6 60, a genome-scale metabolic model of Edwardsiella tarda FL6 60, version 2.01. It holds 111 reactions and 11 genes.

1. 10-methyl-undecanoyl-ACPmalonyl-[acyl-carrier-protein] C-acyltransferase (decarboxylating) (3OAS10M11), EC 2.3.1.41
   10-methyl-undecanoyl-ACP + H+ + Malonyl-[acyl-carrier protein] -> 12-methyl-3-oxo-tridecanoyl-ACP + acyl carrier protein + CO2  (cytosol)
   Genes: 6666666.59001.peg.1976 and 6666666.59001.peg.1972

2. 12-methyl-3-oxo-tridecanoyl-ACPNADP+ oxidoreductase (3OAR12M13), EC 1.1.1.100
   12-methyl-3-oxo-tridecanoyl-ACP + H+ + NADPH <-> 12-methyl-3-hydroxy-tridecanoyl-ACP + NADP+  (cytosol)
   Genes: 6666666.59001.peg.928 or 6666666.59001.peg.2834 or 6666666.59001.peg.927 or 6666666.59001.peg.1974

3. 12-methyl-3-hydroxy-tridecanoyl-ACP hydro-lyase (3HAD12M13), EC 4.2.1.59
   12-methyl-3-hydroxy-tridecanoyl-ACP -> 12-methyl-trans-tridec-2-enoyl-ACP + H2O  (cytosol)
   Genes: 6666666.59001.peg.704

4. 12-methyl-tridecanoyl-ACPmalonyl-[acyl-carrier-protein] C-acyltransferase (decarboxylating) (3OAS12M13), EC 2.3.1.41
   12-methyl-tridecanoyl-ACP + H+ + Malonyl-[acyl-carrier protein] -> 14-methyl-3-oxo-pentadecanoyl-ACP + acyl carrier protein + CO2  (cytosol)
   Genes: 6666666.59001.peg.1976 and 6666666.59001.peg.1972

5. 14-methyl-3-oxo-pentadecanoyl-ACPNADP+ oxidoreductase (3OAR14M15), EC 1.1.1.100
   14-methyl-3-oxo-pentadecanoyl-ACP + H+ + NADPH <-> 14-methyl-3-hydroxy-pentadecanoyl-ACP + NADP+  (cytosol)
   Genes: 6666666.59001.peg.928 or 6666666.59001.peg.2834 or 6666666.59001.peg.927 or 6666666.59001.peg.1974

6. 14-methyl-3-hydroxy-pentadecanoyl-ACP hydro-lyase (3HAD14M15), EC 4.2.1.59
   14-methyl-3-hydroxy-pentadecanoyl-ACP -> 14-methyl-trans-pentadec-2-enoyl-ACP + H2O  (cytosol)
   Genes: 6666666.59001.peg.704

7. 2-methylpropionyl-ACPmalonyl-[acyl-carrier-protein] C-acyltransferase (decarboxylating) (3OAS2M3), EC 2.3.1.41
   2-methylpropionyl-ACP,isobutyryl-ACP + H+ + Malonyl-[acyl-carrier protein] -> 4-methyl-3-oxo-pentanoyl-ACP + acyl carrier protein + CO2  (cytosol)
   Genes: 6666666.59001.peg.1976 and 6666666.59001.peg.1972

8. 4-methyl-3-oxo-pentanoyl-ACPNADP+ oxidoreductase (3OAR4M5), EC 1.1.1.100
   4-methyl-3-oxo-pentanoyl-ACP + H+ + NADPH <-> 4-methyl-3-hydroxy-pentanoyl-ACP + NADP+  (cytosol)
   Genes: 6666666.59001.peg.928 or 6666666.59001.peg.2834 or 6666666.59001.peg.927 or 6666666.59001.peg.1974

9. 4-methyl-3-hydroxy-pentanoyl-ACP hydro-lyase (3HAD4M5), EC 4.2.1.59
   4-methyl-3-hydroxy-pentanoyl-ACP -> 4-methyl-trans-pent-2-enoyl-ACP + H2O  (cytosol)
   Genes: 6666666.59001.peg.704

10. 3-methylbutanoyl-ACPmalonyl-[acyl-carrier-protein] C-acyltransferase (decarboxylating) (3OAS3M4), EC 2.3.1.41
   3-methylbutanoyl-ACP,isovaleryl-ACP + H+ + Malonyl-[acyl-carrier protein] -> 5-methyl-3-oxo-hexanoyl-ACP + acyl carrier protein + CO2  (cytosol)
   Genes: 6666666.59001.peg.1976 and 6666666.59001.peg.1972

11. 5-methyl-3-oxo-hexanoyl-ACPNADP+ oxidoreductase (3OAR5M6), EC 1.1.1.100
   5-methyl-3-oxo-hexanoyl-ACP + H+ + NADPH <-> 5-methyl-3-hydroxy-hexanoyl-ACP + NADP+  (cytosol)
   Genes: 6666666.59001.peg.928 or 6666666.59001.peg.2834 or 6666666.59001.peg.927 or 6666666.59001.peg.1974

12. 5-methyl-3-hydroxy-hexanoyl-ACP hydro-lyase (3HAD5M6), EC 4.2.1.59
   5-methyl-3-hydroxy-hexanoyl-ACP -> 5-methyl-trans-hex-2-enoyl-ACP + H2O  (cytosol)
   Genes: 6666666.59001.peg.704

13. 5-methyl-trans-hex-2-enoyl-ACPNAD+ oxidoreductase (A-specific) (EAR5M6x), EC 1.3.1.9
   5-methyl-trans-hex-2-enoyl-ACP + H+ + NADH -> 5-methyl-hexanoyl-ACP + NAD+  (cytosol)

14. 5-methyl-hexanoyl-ACPmalonyl-[acyl-carrier-protein] C-acyltransferase (decarboxylating) (3OAS5M6), EC 2.3.1.41
   5-methyl-hexanoyl-ACP + H+ + Malonyl-[acyl-carrier protein] -> 7-methyl-3-oxo-octanoyl-ACP + acyl carrier protein + CO2  (cytosol)
   Genes: 6666666.59001.peg.1976 and 6666666.59001.peg.1972

15. 7-methyl-3-oxo-octanoyl-ACPNADP+ oxidoreductase (3OAR7M8), EC 1.1.1.100
   7-methyl-3-oxo-octanoyl-ACP + H+ + NADPH <-> 7-methyl-3-hydroxy-octanoyl-ACP + NADP+  (cytosol)
   Genes: 6666666.59001.peg.928 or 6666666.59001.peg.2834 or 6666666.59001.peg.927 or 6666666.59001.peg.1974

16. 7-methyl-3-hydroxy-octanoyl-ACP hydro-lyase (3HAD7M8), EC 4.2.1.59
   7-methyl-3-hydroxy-octanoyl-ACP -> 7-methyl-trans-oct-2-enoyl-ACP + H2O  (cytosol)
   Genes: 6666666.59001.peg.704

17. 7-methyl-trans-oct-2-enoyl-ACPNAD+ oxidoreductase (A-specific) (EAR7M8x), EC 1.3.1.9
   7-methyl-trans-oct-2-enoyl-ACP + H+ + NADH -> 7-methyl-octanoyl-ACP + NAD+  (cytosol)

18. 7-methyl-octanoyl-ACPmalonyl-[acyl-carrier-protein] C-acyltransferase (decarboxylating) (3OAS7M8), EC 2.3.1.41
   7-methyl-octanoyl-ACP + H+ + Malonyl-[acyl-carrier protein] -> 9-methyl-3-oxo-decanoyl-ACP + acyl carrier protein + CO2  (cytosol)
   Genes: 6666666.59001.peg.1976 and 6666666.59001.peg.1972

19. 9-methyl-3-oxo-decanoyl-ACPNADP+ oxidoreductase (3OAR9M10), EC 1.1.1.100
   9-methyl-3-oxo-decanoyl-ACP + H+ + NADPH <-> 9-methyl-3-hydroxy-decanoyl-ACP + NADP+  (cytosol)
   Genes: 6666666.59001.peg.928 or 6666666.59001.peg.2834 or 6666666.59001.peg.927 or 6666666.59001.peg.1974

20. 9-methyl-3-hydroxy-decanoyl-ACP hydro-lyase (3HAD9M10), EC 4.2.1.59
   9-methyl-3-hydroxy-decanoyl-ACP -> 9-methyl-trans-dec-2-enoyl-ACP + H2O  (cytosol)
   Genes: 6666666.59001.peg.704

21. 9mtdec2eACP[c][e]:nad[c]P+ oxidoreductase (A-specific (EAR9M10), EC 1.3.1.10
   9-methyl-trans-dec-2-enoyl-ACP + H+ + NADPH -> 9-methyl-decanoyl-ACP + NADP+  (cytosol)

22. 9-methyl-decanoyl-ACPmalonyl-[acyl-carrier-protein] C-acyltransferase (decarboxylating) (3OAS9M10), EC 2.3.1.41
   9-methyl-decanoyl-ACP + H+ + Malonyl-[acyl-carrier protein] -> 11-methyl-3-oxo-dodecanoyl-ACP + acyl carrier protein + CO2  (cytosol)
   Genes: 6666666.59001.peg.1976 and 6666666.59001.peg.1972

23. 11-methyl-3-oxo-dodecanoyl-ACPNADP+ oxidoreductase (3OAR11M12), EC 1.1.1.100
   11-methyl-3-oxo-dodecanoyl-ACP + H+ + NADPH <-> 11-methyl-3-hydroxy-dodecanoyl-ACP + NADP+  (cytosol)
   Genes: 6666666.59001.peg.928 or 6666666.59001.peg.2834 or 6666666.59001.peg.927 or 6666666.59001.peg.1974

24. 11-methyl-3-hydroxy-dodecanoyl-ACP hydro-lyase (3HAD11M12), EC 4.2.1.59
   11-methyl-3-hydroxy-dodecanoyl-ACP -> 11-methyl-trans-dodec-2-enoyl-ACP + H2O  (cytosol)
   Genes: 6666666.59001.peg.704

25. 11-methyl-trans-dodec-2-enoyl-ACPNAD+ oxidoreductase (A-specific) (EAR11M12x), EC 1.3.1.9
   11-methyl-trans-dodec-2-enoyl-ACP + H+ + NADH -> 11-methyl-dodecanoyl-ACP + NAD+  (cytosol)

26. 11-methyl-dodecanoyl-ACPmalonyl-[acyl-carrier-protein] C-acyltransferase (decarboxylating) (3OAS11M12), EC 2.3.1.41
   11-methyl-dodecanoyl-ACP + H+ + Malonyl-[acyl-carrier protein] -> 13-methyl-3-oxo-tetra-decanoyl-ACP + acyl carrier protein + CO2  (cytosol)
   Genes: 6666666.59001.peg.1976 and 6666666.59001.peg.1972

27. 13-methyl-3-oxo-tetra-decanoyl-ACPNADP+ oxidoreductase (3OAR13M14), EC 1.1.1.100
   13-methyl-3-oxo-tetra-decanoyl-ACP + H+ + NADPH <-> 13-methyl-3-hydroxy-tetra-decanoyl-ACP + NADP+  (cytosol)
   Genes: 6666666.59001.peg.928 or 6666666.59001.peg.2834 or 6666666.59001.peg.927 or 6666666.59001.peg.1974

28. 13-methyl-3-hydroxy-tetra-decanoyl-ACP hydro-lyase (3HAD13M14), EC 4.2.1.59
   13-methyl-3-hydroxy-tetra-decanoyl-ACP -> 13-methyl-trans-tetra-dec-2-enoyl-ACP + H2O  (cytosol)
   Genes: 6666666.59001.peg.704

29. 13-methyl-trans-tetra-dec-2-enoyl-ACPNAD+ oxidoreductase (A-specific) (EAR13M14x), EC 1.3.1.9
   13-methyl-trans-tetra-dec-2-enoyl-ACP + H+ + NADH -> 13-methyl-tetra-decanoyl-ACP + NAD+  (cytosol)

30. 13-methyl-tetra-decanoyl-ACPmalonyl-[acyl-carrier-protein] C-acyltransferase (decarboxylating) (3OAS13M14), EC 2.3.1.41
   13-methyl-tetra-decanoyl-ACP + H+ + Malonyl-[acyl-carrier protein] -> 15-methyl-3-oxo-hexa-decanoyl-ACP + acyl carrier protein + CO2  (cytosol)
   Genes: 6666666.59001.peg.1976 and 6666666.59001.peg.1972

31. 15-methyl-3-oxo-hexa-decanoyl-ACPNADP+ oxidoreductase (3OAR15M16), EC 1.1.1.100
   15-methyl-3-oxo-hexa-decanoyl-ACP + H+ + NADPH <-> 15-methyl-3-hydroxy-hexa-decanoyl-ACP + NADP+  (cytosol)
   Genes: 6666666.59001.peg.928 or 6666666.59001.peg.2834 or 6666666.59001.peg.927 or 6666666.59001.peg.1974

32. 15-methyl-3-hydroxy-hexa-decanoyl-ACP hydro-lyase (3HAD15M16), EC 4.2.1.59
   15-methyl-3-hydroxy-hexa-decanoyl-ACP -> 15-methyl-trans-hexa-dec-2-enoyl-ACP + H2O  (cytosol)
   Genes: 6666666.59001.peg.704

33. 15mtpalm2eACP[c][e]:nad[c]P+ oxidoreductase (A-specific) (EAR15M16), EC 1.3.1.10
   15-methyl-trans-hexa-dec-2-enoyl-ACP + H+ + NADPH -> 15-methyl-hexa-decanoyl-ACP + NADP+  (cytosol)

34. 4-methyl-3-oxo-hexanoyl-ACPmalonyl-[acyl-carrier-protein] C-acyltransferase (decarboxylating) (3OAS4M3O6), EC 2.3.1.41
   2-methylbutanoyl-ACP,2-methylbutyryl-ACP + H+ + Malonyl-[acyl-carrier protein] -> 4-methyl-3-oxo-hexanoyl-ACP + acyl carrier protein + CO2  (cytosol)
   Genes: 6666666.59001.peg.1976 and 6666666.59001.peg.1972

35. 4-methyl-3-oxo-hexanoyl-ACPNADP+ oxidoreductase (3OAR4M6), EC 1.1.1.100
   4-methyl-3-oxo-hexanoyl-ACP + H+ + NADPH <-> 4-methyl-3-hydroxy-hexanoyl-ACP + NADP+  (cytosol)
   Genes: 6666666.59001.peg.928 or 6666666.59001.peg.2834 or 6666666.59001.peg.927 or 6666666.59001.peg.1974

36. 4-methyl-3-hydroxy-hexanoyl-ACP hydro-lyase (3HAD4M6), EC 4.2.1.59
   4-methyl-3-hydroxy-hexanoyl-ACP -> 4-methyl-trans-hex-2-enoyl-ACP + H2O  (cytosol)
   Genes: 6666666.59001.peg.704

37. 4-methyl-trans-hex-2-enoyl-ACPNAD+ oxidoreductase (A-specific) (EAR4M6x), EC 1.3.1.9
   4-methyl-trans-hex-2-enoyl-ACP + H+ + NADH -> 4-methyl-hexanoyl-ACP + NAD+  (cytosol)

38. 4-methyl-hexanoyl-ACPmalonyl-[acyl-carrier-protein] C-acyltransferase (decarboxylating) (3OAS4M6), EC 2.3.1.41
   4-methyl-hexanoyl-ACP + H+ + Malonyl-[acyl-carrier protein] -> 6-methyl-3-oxo-octanoyl-ACP + acyl carrier protein + CO2  (cytosol)
   Genes: 6666666.59001.peg.1976 and 6666666.59001.peg.1972

39. 6-methyl-3-oxo-octanoyl-ACPNADP+ oxidoreductase (3OAR6M8), EC 1.1.1.100
   6-methyl-3-oxo-octanoyl-ACP + H+ + NADPH <-> 6-methyl-3-hydroxy-octanoyl-ACP + NADP+  (cytosol)
   Genes: 6666666.59001.peg.928 or 6666666.59001.peg.2834 or 6666666.59001.peg.927 or 6666666.59001.peg.1974

40. 6-methyl-3-hydroxy-octanoyl-ACP hydro-lyase (3HAD6M8), EC 4.2.1.59
   6-methyl-3-hydroxy-octanoyl-ACP -> 6-methyl-trans-oct-2-enoyl-ACP + H2O  (cytosol)
   Genes: 6666666.59001.peg.704

41. 6-methyl-trans-oct-2-enoyl-ACPNAD+ oxidoreductase (A-specific) (EAR6M8x), EC 1.3.1.9
   6-methyl-trans-oct-2-enoyl-ACP + H+ + NADH -> 6-methyl-octanoyl-ACP + NAD+  (cytosol)

42. 6-methyl-octanoyl-ACPmalonyl-[acyl-carrier-protein] C-acyltransferase (decarboxylating) (3OAS6M8), EC 2.3.1.41
   6-methyl-octanoyl-ACP + H+ + Malonyl-[acyl-carrier protein] -> 8-methyl-3-oxo-decanoyl-ACP + acyl carrier protein + CO2  (cytosol)
   Genes: 6666666.59001.peg.1976 and 6666666.59001.peg.1972

43. 8-methyl-3-oxo-decanoyl-ACPNADP+ oxidoreductase (3OAR8M10), EC 1.1.1.100
   8-methyl-3-oxo-decanoyl-ACP + H+ + NADPH <-> 8-methyl-3-hydroxy-decanoyl-ACP + NADP+  (cytosol)
   Genes: 6666666.59001.peg.928 or 6666666.59001.peg.2834 or 6666666.59001.peg.927 or 6666666.59001.peg.1974

44. 8-methyl-3-hydroxy-decanoyl-ACP hydro-lyase (3HAD8M10), EC 4.2.1.59
   8-methyl-3-hydroxy-decanoyl-ACP -> 8-methyl-trans-dec-2-enoyl-ACP + H2O  (cytosol)
   Genes: 6666666.59001.peg.704

45. 8mtdec2eACP[c][e]:nad[c]P+ oxidoreductase (A-specific) (EAR8M10), EC 1.3.1.10
   8-methyl-trans-dec-2-enoyl-ACP + H+ + NADPH -> 8-methyl-decanoyl-ACP + NADP+  (cytosol)

46. 8-methyl-decanoyl-ACPmalonyl-[acyl-carrier-protein] C-acyltransferase (decarboxylating) (3OAS8M10), EC 2.3.1.41
   8-methyl-decanoyl-ACP + H+ + Malonyl-[acyl-carrier protein] -> 10-methyl-3-oxo-dodecanoyl-ACP + acyl carrier protein + CO2  (cytosol)
   Genes: 6666666.59001.peg.1976 and 6666666.59001.peg.1972

47. 10-methyl-3-oxo-dodecanoyl-ACPNADP+ oxidoreductase (3OAR10M12), EC 1.1.1.100
   10-methyl-3-oxo-dodecanoyl-ACP + H+ + NADPH <-> 10-methyl-3-hydroxy-dodecanoyl-ACP + NADP+  (cytosol)
   Genes: 6666666.59001.peg.928 or 6666666.59001.peg.2834 or 6666666.59001.peg.927 or 6666666.59001.peg.1974

48. 10-methyl-3-hydroxy-dodecanoyl-ACP hydro-lyase (3HAD10M12), EC 4.2.1.59
   10-methyl-3-hydroxy-dodecanoyl-ACP -> 10-methyl-trans-dodec-2-enoyl-ACP + H2O  (cytosol)
   Genes: 6666666.59001.peg.704

49. 10-methyl-trans-dodec-2-enoyl-ACPNAD+ oxidoreductase (A-specific) (EAR10M12x), EC 1.3.1.9
   10-methyl-trans-dodec-2-enoyl-ACP + H+ + NADH -> 10-methyl-dodecanoyl-ACP + NAD+  (cytosol)

50. 10-methyl-dodecanoyl-ACPmalonyl-[acyl-carrier-protein] C-acyltransferase (decarboxylating) (3OAS10M12), EC 2.3.1.41
   10-methyl-dodecanoyl-ACP + H+ + Malonyl-[acyl-carrier protein] -> 12-methyl-3-oxo-tetra-decanoyl-ACP + acyl carrier protein + CO2  (cytosol)
   Genes: 6666666.59001.peg.1976 and 6666666.59001.peg.1972

51. 12-methyl-3-oxo-tetra-decanoyl-ACPNADP+ oxidoreductase (3OAR12M14), EC 1.1.1.100
   12-methyl-3-oxo-tetra-decanoyl-ACP + H+ + NADPH <-> 12-methyl-3-hydroxy-tetra-decanoyl-ACP + NADP+  (cytosol)
   Genes: 6666666.59001.peg.928 or 6666666.59001.peg.2834 or 6666666.59001.peg.927 or 6666666.59001.peg.1974

52. 12-methyl-3-hydroxy-tetra-decanoyl-ACP hydro-lyase (3HAD12M14), EC 4.2.1.59
   12-methyl-3-hydroxy-tetra-decanoyl-ACP -> 12-methyl-trans-tetra-dec-2-enoyl-ACP + H2O  (cytosol)
   Genes: 6666666.59001.peg.704

53. 12mtmrs2eACP[c][e]:nad[c]P+ oxidoreductase (A-specific) (EAR12M14), EC 1.3.1.10
   12-methyl-trans-tetra-dec-2-enoyl-ACP + H+ + NADPH -> 12-methyl-tetra-decanoyl-ACP + NADP+  (cytosol)

54. 12-methyl-tetra-decanoyl-ACPmalonyl-[acyl-carrier-protein] C-acyltransferase (decarboxylating) (3OAS12M14), EC 2.3.1.41
   12-methyl-tetra-decanoyl-ACP + H+ + Malonyl-[acyl-carrier protein] -> 14-methyl-3-oxo-hexa-decanoyl-ACP + acyl carrier protein + CO2  (cytosol)
   Genes: 6666666.59001.peg.1976 and 6666666.59001.peg.1972

55. 14-methyl-3-oxo-hexa-decanoyl-ACPNADP+ oxidoreductase (3OAR14M16), EC 1.1.1.100
   14-methyl-3-oxo-hexa-decanoyl-ACP + H+ + NADPH <-> 14-methyl-3-hydroxy-hexa-decanoyl-ACP + NADP+  (cytosol)
   Genes: 6666666.59001.peg.928 or 6666666.59001.peg.2834 or 6666666.59001.peg.927 or 6666666.59001.peg.1974

56. 14-methyl-3-hydroxy-hexa-decanoyl-ACP hydro-lyase (3HAD14M16), EC 4.2.1.59
   14-methyl-3-hydroxy-hexa-decanoyl-ACP -> 14-methyl-trans-hexa-dec-2-enoyl-ACP + H2O  (cytosol)
   Genes: 6666666.59001.peg.704

57. 14-methyl-trans-hexa-dec-2-enoyl-ACPNAD+ oxidoreductase (A-specific) (EAR14M16x), EC 1.3.1.9
   14-methyl-trans-hexa-dec-2-enoyl-ACP + H+ + NADH -> 14-methyl-hexa-decanoyl-ACP + NAD+  (cytosol)

58. 4-methyl-pentanoyl-ACPmalonyl-[acyl-carrier-protein] C-acyltransferase (decarboxylating) (3OAS4M5), EC 2.3.1.41
   4-methyl-pentanoyl-ACP + H+ + Malonyl-[acyl-carrier protein] -> 6-methyl-3-oxo-heptanoyl-ACP + acyl carrier protein + CO2  (cytosol)
   Genes: 6666666.59001.peg.1976 and 6666666.59001.peg.1972

59. 6-methyl-3-oxo-heptanoyl-ACPNADP+ oxidoreductase (3OAR6M7), EC 1.1.1.100
   6-methyl-3-oxo-heptanoyl-ACP + H+ + NADPH <-> 6-methyl-3-hydroxy-heptanoyl-ACP + NADP+  (cytosol)
   Genes: 6666666.59001.peg.928 or 6666666.59001.peg.2834 or 6666666.59001.peg.927 or 6666666.59001.peg.1974

60. 6-methyl-3-hydroxy-heptanoyl-ACP hydro-lyase (3HAD6M7), EC 4.2.1.59
   6-methyl-3-hydroxy-heptanoyl-ACP -> 6-methyl-trans-hept-2-enoyl-ACP + H2O  (cytosol)
   Genes: 6666666.59001.peg.704

61. 6-methyl-heptanoyl-ACPmalonyl-[acyl-carrier-protein] C-acyltransferase (decarboxylating) (3OAS6M7), EC 2.3.1.41
   6-methyl-heptanoyl-ACP + H+ + Malonyl-[acyl-carrier protein] -> 8-methyl-3-oxo-nonanoyl-ACP + acyl carrier protein + CO2  (cytosol)
   Genes: 6666666.59001.peg.1976 and 6666666.59001.peg.1972

62. 8-methyl-3-oxo-nonanoyl-ACPNADP+ oxidoreductase (3OAR8M9), EC 1.1.1.100
   8-methyl-3-oxo-nonanoyl-ACP + H+ + NADPH <-> 8-methyl-3-hydroxy-nonanoyl-ACP + NADP+  (cytosol)
   Genes: 6666666.59001.peg.928 or 6666666.59001.peg.2834 or 6666666.59001.peg.927 or 6666666.59001.peg.1974

63. 8-methyl-3-hydroxy-nonanoyl-ACP hydro-lyase (3HAD8M9), EC 4.2.1.59
   8-methyl-3-hydroxy-nonanoyl-ACP -> 8-methyl-trans-non-2-enoyl-ACP + H2O  (cytosol)
   Genes: 6666666.59001.peg.704

64. 8-methyl-nonanoyl-ACPmalonyl-[acyl-carrier-protein] C-acyltransferase (decarboxylating) (3OAS8M9), EC 2.3.1.41
   8-methyl-nonanoyl-ACP + H+ + Malonyl-[acyl-carrier protein] -> 10-methyl-3-oxo-undecanoyl-ACP + acyl carrier protein + CO2  (cytosol)
   Genes: 6666666.59001.peg.1976 and 6666666.59001.peg.1972

65. 10-methyl-3-oxo-undecanoyl-ACPNADP+ oxidoreductase (3OAR10M11), EC 1.1.1.100
   10-methyl-3-oxo-undecanoyl-ACP + H+ + NADPH <-> 10-methyl-3-hydroxy-undecanoyl-ACP + NADP+  (cytosol)
   Genes: 6666666.59001.peg.928 or 6666666.59001.peg.2834 or 6666666.59001.peg.927 or 6666666.59001.peg.1974

66. 10-methyl-3-hydroxy-undecanoyl-ACP hydro-lyase (3HAD10M11), EC 4.2.1.59
   10-methyl-3-hydroxy-undecanoyl-ACP -> 10-methyl-trans-undec-2-enoyl-ACP + H2O  (cytosol)
   Genes: 6666666.59001.peg.704

67. fatty-acid--CoA ligase (tetradecanoate) (FACOAL140)
   ATP + CoA + tetradecanoate (n-C14:0) <-> AMP + Diphosphate + Tetradecanoyl-CoA (n-C14:0CoA)  (cytosol)
   Genes: 6666666.59001.peg.582 or 6666666.59001.peg.1403

68. C160 Fatty Acid Activation (FACOAL160i), EC 6.2.1.3
   ATP + CoA + Hexadecanoate (n-C16:0) -> AMP + Palmitoyl-CoA (n-C16:0CoA) + Diphosphate  (cytosol)
   Genes: 6666666.59001.peg.582 or 6666666.59001.peg.1403

69. Fatty-Acid- Coenzyme A Ligase (Hexadecenoate) (FACOAL161)
   ATP + CoA + Hexadecenoate (n-C16:1) <-> AMP + Hexadecenoyl-CoA (n-C16:1CoA) + Diphosphate  (cytosol)
   Genes: 6666666.59001.peg.582 or 6666666.59001.peg.1403

70. C180 Fatty Acid Activation (FACOAL180i), EC 6.2.1.3
   ATP + CoA + octadecanoate (n-C18:0) -> AMP + Diphosphate + Stearoyl-CoA (n-C18:0CoA)  (cytosol)
   Genes: 6666666.59001.peg.582 or 6666666.59001.peg.1403

71. C181 Fatty Acid Activation (FACOAL181i), EC 6.2.1.3
   ATP + CoA + octadecenoate (n-C18:1) -> AMP + Octadecenoyl-CoA (n-C18:1CoA) + Diphosphate  (cytosol)
   Genes: 6666666.59001.peg.582 or 6666666.59001.peg.1403

72. fatty-acid--CoA ligase (ANTEISO15) (FACOALAI15), EC 6.2.1.3
   ATP + CoA + Fatty acid (Anteiso-C15:0) <-> fa4coa,Anteiso-C15:0 CoA Anteisopentadecanoyl-CoA + AMP + Diphosphate  (cytosol)
   Genes: 6666666.59001.peg.582 or 6666666.59001.peg.1403

73. fatty-acid--CoA ligase (ANTEISO17) (FACOALAI17), EC 6.2.1.3
   ATP + CoA + Fatty acid (Anteiso-C17:0) <-> fa12coa,Anteiso-C17:0 CoA Anteisoheptadecanoyl-CoA + AMP + Diphosphate  (cytosol)
   Genes: 6666666.59001.peg.582 or 6666666.59001.peg.1403

74. fatty-acid--CoA ligase (ISO14) (FACOALI14), EC 6.2.1.3
   ATP + CoA + Fatty acid (Iso-C14:0) <-> AMP + fa1coa,Iso-C14:0 CoA Isotetradecanoyl-CoA + Diphosphate  (cytosol)
   Genes: 6666666.59001.peg.582 or 6666666.59001.peg.1403

75. fatty-acid--CoA ligase (ISO15) (FACOALI15), EC 6.2.1.3
   ATP + CoA + Fatty acid (Iso-C15:0) <-> AMP + fa3coa,Iso-C15:0 CoA Isopentadecanoyl-CoA + Diphosphate  (cytosol)
   Genes: 6666666.59001.peg.582 or 6666666.59001.peg.1403

76. fatty-acid--CoA ligase (ISO16) (FACOALI16), EC 6.2.1.3
   ATP + CoA + Fatty acid (iso-C16:0) <-> AMP + fa6coa,Iso-C16:0 CoA Isohexadecanoyl-CoA + Diphosphate  (cytosol)
   Genes: 6666666.59001.peg.582 or 6666666.59001.peg.1403

77. fatty-acid--CoA ligase (ISO17) (FACOALI17), EC 6.2.1.3
   ATP + CoA + Fatty acid (Iso-C17:0) <-> AMP + fa11coa, Iso-C17:0 CoA Isoheptadecanoyl-CoA + Diphosphate  (cytosol)
   Genes: 6666666.59001.peg.582 or 6666666.59001.peg.1403

78. 3-hydroxyacyl-CoA dehydrogenase (acetoacetyl-CoA) (HACD1), EC 1.1.1.35
   Acetoacetyl-CoA + H+ + NADH <-> (S)-3-hydroxybutanoyl-CoA(4-) + NAD+  (cytosol)

79. 3-hydroxyacyl-CoA dehydratase (3-hydroxybutanoyl-CoA) (ECOAH1), EC 4.2.1.17
   (S)-3-hydroxybutanoyl-CoA(4-) <-> crotonoyl-CoA(4-) + H2O  (cytosol)

80. beta-ketoacyl-ACP synthase (KAS14), EC 2.3.1.41
   Acetyl-ACP + H+ + Malonyl-[acyl-carrier protein] -> acyl carrier protein + Acetoacetyl-ACP + CO2  (cytosol)
   Genes: (6666666.59001.peg.1976 and 6666666.59001.peg.1972) or 6666666.59001.peg.2286

81. 3-oxoacyl-[acyl-carrier-protein] reductase (n-C4:0) (3OAR40), EC 1.1.1.100
   Acetoacetyl-ACP + H+ + NADPH <-> (3R)-3-Hydroxyacyl-[acyl-carrier protein] + NADP+  (cytosol)
   Genes: 6666666.59001.peg.928 or 6666666.59001.peg.2834 or 6666666.59001.peg.927 or 6666666.59001.peg.1974

82. 3-hydroxyacyl-[acyl-carrier-protein] dehydratase (n-C4:0) (3HAD40), EC 4.2.1.59
   (3R)-3-Hydroxyacyl-[acyl-carrier protein] -> But-2-enoyl-[acyl-carrier protein] + H2O  (cytosol)
   Genes: 6666666.59001.peg.704 or 6666666.59001.peg.1214

83. enoyl-[acyl-carrier-protein] reductase (NADH) (n-C4:0) (EAR40x), EC 1.3.1.9
   But-2-enoyl-[acyl-carrier protein] + H+ + NADH -> Butyryl-ACP (n-C4:0ACP) + NAD+  (cytosol)

84. 3-oxoacyl-[acyl-carrier-protein] synthase (n-C6:0) (3OAS60), EC 2.3.1.41
   Butyryl-ACP (n-C4:0ACP) + H+ + Malonyl-[acyl-carrier protein] -> 3-Oxohexanoyl-[acyl-carrier protein] + acyl carrier protein + CO2  (cytosol)
   Genes: (6666666.59001.peg.1976 and 6666666.59001.peg.1972) or 6666666.59001.peg.2286

85. 3-oxoacyl-[acyl-carrier-protein] reductase (n-C6:0) (3OAR60), EC 1.1.1.100
   3-Oxohexanoyl-[acyl-carrier protein] + H+ + NADPH <-> (R)-3-Hydroxyhexanoyl-[acyl-carrier protein] + NADP+  (cytosol)
   Genes: 6666666.59001.peg.928 or 6666666.59001.peg.2834 or 6666666.59001.peg.927 or 6666666.59001.peg.1974

86. 3-hydroxyacyl-[acyl-carrier-protein] dehydratase (n-C6:0) (3HAD60), EC 4.2.1.59
   (R)-3-Hydroxyhexanoyl-[acyl-carrier protein] -> H2O + trans-Hex-2-enoyl-[acyl-carrier protein]  (cytosol)
   Genes: 6666666.59001.peg.704 or 6666666.59001.peg.1214

87. enoyl-[acyl-carrier-protein] reductase (NADH) (n-C6:0) (EAR60x), EC 1.3.1.9
   H+ + NADH + trans-Hex-2-enoyl-[acyl-carrier protein] -> Hexanoyl-ACP (n-C6:0ACP) + NAD+  (cytosol)

88. 3-oxoacyl-[acyl-carrier-protein] synthase (n-C8:0) (3OAS80), EC 2.3.1.41
   H+ + Hexanoyl-ACP (n-C6:0ACP) + Malonyl-[acyl-carrier protein] -> 3-Oxooctanoyl-[acyl-carrier protein] + acyl carrier protein + CO2  (cytosol)
   Genes: (6666666.59001.peg.1976 and 6666666.59001.peg.1972) or 6666666.59001.peg.2286

89. 3-oxoacyl-[acyl-carrier-protein] reductase (n-C8:0) (3OAR80), EC 1.1.1.100
   3-Oxooctanoyl-[acyl-carrier protein] + H+ + NADPH <-> (R)-3-Hydroxyoctanoyl-[acyl-carrier protein] + NADP+  (cytosol)
   Genes: 6666666.59001.peg.928 or 6666666.59001.peg.2834 or 6666666.59001.peg.927 or 6666666.59001.peg.1974

90. 3-hydroxyacyl-[acyl-carrier-protein] dehydratase (n-C8:0) (3HAD80), EC 4.2.1.59
   (R)-3-Hydroxyoctanoyl-[acyl-carrier protein] -> H2O + trans-Oct-2-enoyl-[acyl-carrier protein]  (cytosol)
   Genes: 6666666.59001.peg.1214 or 6666666.59001.peg.704

91. enoyl-[acyl-carrier-protein] reductase (NADH) (n-C8:0) (EAR80x), EC 1.3.1.9
   H+ + NADH + trans-Oct-2-enoyl-[acyl-carrier protein] -> NAD+ + Octanoyl-ACP (n-C8:0ACP)  (cytosol)

92. 3-oxoacyl-[acyl-carrier-protein] synthase (n-C10:0) (3OAS100), EC 2.3.1.41
   H+ + Malonyl-[acyl-carrier protein] + Octanoyl-ACP (n-C8:0ACP) -> 3-Oxodecanoyl-[acyl-carrier protein] + acyl carrier protein + CO2  (cytosol)
   Genes: (6666666.59001.peg.1976 and 6666666.59001.peg.1972) or 6666666.59001.peg.2286

93. 3-oxoacyl-[acyl-carrier-protein] reductase (n-C10:0) (3OAR100), EC 1.1.1.100
   3-Oxodecanoyl-[acyl-carrier protein] + H+ + NADPH <-> (R)-3-Hydroxydecanoyl-[acyl-carrier protein] + NADP+  (cytosol)
   Genes: 6666666.59001.peg.928 or 6666666.59001.peg.2834 or 6666666.59001.peg.927 or 6666666.59001.peg.1974

94. 3-hydroxyacyl-[acyl-carrier-protein] dehydratase (n-C10:0) (3HAD100), EC 4.2.1.59
   (R)-3-Hydroxydecanoyl-[acyl-carrier protein] -> H2O + trans-Dec-2-enoyl-[acyl-carrier protein]  (cytosol)
   Genes: 6666666.59001.peg.1214 or 6666666.59001.peg.704

95. enoyl-[acyl-carrier-protein] reductase (NADH) (n-C10:0) (EAR100x), EC 1.3.1.9
   H+ + NADH + trans-Dec-2-enoyl-[acyl-carrier protein] -> Decanoyl-ACP (n-C10:0ACP) + NAD+  (cytosol)

96. 3-oxoacyl-[acyl-carrier-protein] synthase (n-C12:0) (3OAS120), EC 2.3.1.41
   Decanoyl-ACP (n-C10:0ACP) + H+ + Malonyl-[acyl-carrier protein] -> 3-Oxododecanoyl-[acyl-carrier protein] + acyl carrier protein + CO2  (cytosol)
   Genes: (6666666.59001.peg.1976 and 6666666.59001.peg.1972) or 6666666.59001.peg.2286

97. 3-oxoacyl-[acyl-carrier-protein] reductase (n-C12:0) (3OAR120), EC 1.1.1.100
   3-Oxododecanoyl-[acyl-carrier protein] + H+ + NADPH <-> (R)-3-Hydroxydodecanoyl-[acyl-carrier protein] + NADP+  (cytosol)
   Genes: 6666666.59001.peg.928 or 6666666.59001.peg.2834 or 6666666.59001.peg.927 or 6666666.59001.peg.1974

98. 3-hydroxyacyl-[acyl-carrier-protein] dehydratase (n-C12:0) (3HAD120), EC 4.2.1.59
   (R)-3-Hydroxydodecanoyl-[acyl-carrier protein] -> H2O + trans-Dodec-2-enoyl-[acyl-carrier protein]  (cytosol)
   Genes: 6666666.59001.peg.704 or 6666666.59001.peg.1214

99. enoyl-[acyl-carrier-protein] reductase (NADH) (n-C12:0) (EAR120x), EC 1.3.1.9
   H+ + NADH + trans-Dodec-2-enoyl-[acyl-carrier protein] -> Dodecanoyl-ACP (n-C12:0ACP) + NAD+  (cytosol)

100. 3-oxoacyl-[acyl-carrier-protein] synthase (n-C14:0) (3OAS140), EC 2.3.1.41
   Dodecanoyl-ACP (n-C12:0ACP) + H+ + Malonyl-[acyl-carrier protein] -> 3-Oxotetradecanoyl-[acyl-carrier protein] + acyl carrier protein + CO2  (cytosol)
   Genes: (6666666.59001.peg.1976 and 6666666.59001.peg.1972) or 6666666.59001.peg.2286

101. 3-oxoacyl-[acyl-carrier-protein] reductase (n-C14:0) (3OAR140), EC 1.1.1.100
   3-Oxotetradecanoyl-[acyl-carrier protein] + H+ + NADPH <-> (R)-3-Hydroxytetradecanoyl-[acyl-carrier protein] + NADP+  (cytosol)
   Genes: 6666666.59001.peg.928 or 6666666.59001.peg.2834 or 6666666.59001.peg.927 or 6666666.59001.peg.1974

102. 3-hydroxyacyl-[acyl-carrier-protein] dehydratase (n-C14:0) (3HAD140), EC 4.2.1.59
   (R)-3-Hydroxytetradecanoyl-[acyl-carrier protein] -> H2O + trans-Tetradec-2-enoyl-[acyl-carrier protein]  (cytosol)
   Genes: 6666666.59001.peg.704 or 6666666.59001.peg.1214

103. enoyl-[acyl-carrier-protein] reductase (NADH) (n-C14:0) (EAR140x), EC 1.3.1.9
   H+ + NADH + trans-Tetradec-2-enoyl-[acyl-carrier protein] -> Myristoyl-ACP (n-C14:0ACP) + NAD+  (cytosol)

104. 3-oxoacyl-[acyl-carrier-protein] synthase (n-C16:0) (3OAS160), EC 2.3.1.41
   H+ + Malonyl-[acyl-carrier protein] + Myristoyl-ACP (n-C14:0ACP) -> 3-Oxohexadecanoyl-[acyl-carrier protein] + acyl carrier protein + CO2  (cytosol)
   Genes: (6666666.59001.peg.1976 and 6666666.59001.peg.1972) or 6666666.59001.peg.2286

105. 3-oxoacyl-[acyl-carrier-protein] reductase (n-C16:0) (3OAR160), EC 1.1.1.100
   3-Oxohexadecanoyl-[acyl-carrier protein] + H+ + NADPH <-> R-3-hydroxypalmitoyl-[acyl-carrier protein] + NADP+  (cytosol)
   Genes: 6666666.59001.peg.928 or 6666666.59001.peg.2834 or 6666666.59001.peg.927 or 6666666.59001.peg.1974

106. 3-hydroxyacyl-[acyl-carrier-protein] dehydratase (n-C16:0) (3HAD160), EC 4.2.1.59
   R-3-hydroxypalmitoyl-[acyl-carrier protein] -> H2O + trans-Hexadec-2-enoyl-[acyl-carrier protein]  (cytosol)
   Genes: 6666666.59001.peg.1214 or 6666666.59001.peg.704

107. enoyl-[acyl-carrier-protein] reductase (NADH) (n-C16:0) (EAR160x), EC 1.3.1.9
   H+ + NADH + trans-Hexadec-2-enoyl-[acyl-carrier protein] -> NAD+ + Palmitoyl-ACP (n-C16:0ACP)  (cytosol)

108. 3-oxoacyl-[acyl-carrier-protein] synthase (n-C18:0) (3OAS180), EC 2.3.1.41
   H+ + Malonyl-[acyl-carrier protein] + Palmitoyl-ACP (n-C16:0ACP) -> 3-Oxooctadecanoyl-[acyl-carrier protein] + acyl carrier protein + CO2  (cytosol)
   Genes: 6666666.59001.peg.1976 and 6666666.59001.peg.1972

109. 3-oxoacyl-[acyl-carrier-protein] reductase (n-C18:0) (3OAR180), EC 1.1.1.100
   3-Oxooctadecanoyl-[acyl-carrier protein] + H+ + NADPH <-> (R)-3-Hydroxyoctadecanoyl-[acyl-carrier protein] + NADP+  (cytosol)
   Genes: 6666666.59001.peg.928 or 6666666.59001.peg.2834 or 6666666.59001.peg.927 or 6666666.59001.peg.1974

110. 3-hydroxyacyl-[acyl-carrier-protein] dehydratase (n-C18:0) (3HAD180), EC 4.2.1.59
   (R)-3-Hydroxyoctadecanoyl-[acyl-carrier protein] -> H2O + trans-octadec-2-enoyl-[acyl-carrier protein]  (cytosol)
   Genes: 6666666.59001.peg.704

111. enoyl-[acyl-carrier-protein] reductase (NADH) (n-C18:0) (EAR180x), EC 1.3.1.9
   H+ + NADH + trans-octadec-2-enoyl-[acyl-carrier protein] -> NAD+ + Octadecanoyl-ACP (n-C18:0ACP)  (cytosol)

Genes: 6666666.59001.peg.1214, 6666666.59001.peg.704, 6666666.59001.peg.928, 6666666.59001.peg.2834, 6666666.59001.peg.927, 6666666.59001.peg.1974, 6666666.59001.peg.1976, 6666666.59001.peg.1972, 6666666.59001.peg.2286, 6666666.59001.peg.582, 6666666.59001.peg.1403